Path2Models BMID000000140652: Steroid degradation
Organism: Dickeya zeae (strain Ech1591)
6 reactions.
The model assigns no subsystems; reactions are grouped by the KEGG pathway of their KEGG reaction, so a group may be only a fragment of its pathway. Arrows are two-way because the pipeline did not curate directions.

1. 4,5:9,10-diseco-3-hydroxy-5,9,17-trioxoandrosta-1(10),2-diene-4-oate hydrolase ( (2Z,4Z)-2-hydroxyhexa-2,4-dienoate-forming) (MNXR61251_i), EC 3.7.1.17
   H2O + 3-Hydroxy-5,9,17-trioxo-4,5:9,10-disecoandrosta-1(10),2-dien-4-oate <=> H(+) + 2-Hydroxy-cis-hex-2,4-dienoate + 9,17-dioxo-1,2,3,4,10,19-hexanorandrostan-5-oate  (intracellular)

2. 3,4-Dihydroxy-9,10-secoandrosta-1,3,5(10)-triene-9,17-dione:oxygen 4,5-oxidoreductase (decyclizing) (MNXR56775_i), EC 1.13.11.25
   H(+) + 3-Hydroxy-5,9,17-trioxo-4,5:9,10-disecoandrosta-1(10),2-dien-4-oate <=> 3,4-dihydroxy-9,10-secoandrosta-1,3,5(10)-triene-9,17-dione + dioxygen  (intracellular)

3. 3-hydroxy-9,10-secoandrosta-1,3,5(10)-triene-9,17-dione,FMNH2:oxygen oxidoreductase (MNXR61233_i), EC 1.14.14.12
   H(+) + H2O + 3,4-dihydroxy-9,10-secoandrosta-1,3,5(10)-triene-9,17-dione + flavin mononucleotide <=> FMNH2 + dioxygen + 3-hydroxy-9,10-secoandrosta-1,3,5(10)-triene-9,17-dione  (intracellular)

4. R09885 (MNXR19078_i)
   3-hydroxy-9,10-secoandrosta-1,3,5(10)-triene-9,17-dione <=> 9alpha-hydroxyandrosta-1,4-diene-3,17-dione  (intracellular)

5. androsta-1,4-diene-3,17-dione,NADH:oxygen oxidoreductase (9alpha-hydroxylating) (MNXR19062_i), EC 1.14.13.142
   H2O + 9alpha-hydroxyandrosta-1,4-diene-3,17-dione + NAD(+) <=> H(+) + NADH(2-) + androsta-1,4-diene-3,17-dione + dioxygen  (intracellular)

6. androstenedione:acceptor Delta1-oxidoreductase (MNXR58216_i), EC 1.3.99.4
   androstenedione + an oxidized electron acceptor <=> AH2 + androsta-1,4-diene-3,17-dione  (intracellular)